A KEGG organism pathway
Organism: Paraglaciecola mesophila (Prokaryotes > Bacteria > other Gammaproteobacteria > Paraglaciecola)
Derived from the reference map by orthology, which does not show that the pathway is active here.

Reactions:
  L-Asparagine => L-Aspartate. L-Asparagine + H2O <=> L-Aspartate + Ammonia (R00485, EC 3.5.1.1). Catalysed by L-asparaginase: FX988_01090.
  3-Cyano-L-alanine => gamma-Glutamyl-beta-cyanoalanine. 3-Cyano-L-alanine + L-Glutamate <=> gamma-Glutamyl-beta-cyanoalanine + H2O (R03970, EC 2.3.2.2). Catalysed by gamma-glutamyltranspeptidase / glutathione hydrolase: FX988_00152, FX988_03477.
  3-Aminopropiononitrile => gamma-Glutamyl-beta-aminopropiononitrile. 3-Aminopropiononitrile + L-Glutamate <=> gamma-Glutamyl-beta-aminopropiononitrile + H2O (R03971, EC 2.3.2.2). Catalysed by gamma-glutamyltranspeptidase / glutathione hydrolase: FX988_00152, FX988_03477.
  Dhurrin => (S)-4-Hydroxymandelonitrile. Dhurrin + H2O <=> (S)-4-Hydroxymandelonitrile + beta-D-Glucose (R10035, EC 3.2.1.21). Catalysed by beta-glucosidase: FX988_03184, FX988_03341.
  Glycine <=> L-Serine. 5,10-Methylenetetrahydrofolate + Glycine + H2O <=> Tetrahydrofolate + L-Serine (R00945, EC 2.1.2.1). Catalysed by glycine hydroxymethyltransferase: FX988_01397.
  Prunasin => Mandelonitrile. Prunasin + H2O <=> Mandelonitrile + D-Glucose (R02558, EC 3.2.1.21). Catalysed by beta-glucosidase: FX988_03184, FX988_03341.
  Amygdalin => Prunasin. Prunasin + D-Glucose <=> Amygdalin + H2O (R02985, EC 3.2.1.21). Catalysed by beta-glucosidase: FX988_03184, FX988_03341.
  Lotaustralin => (2R)-2-Hydroxy-2-methylbutanenitrile. Lotaustralin + H2O <=> (2R)-2-Hydroxy-2-methylbutanenitrile + beta-D-Glucose (R10039, EC 3.2.1.21). Catalysed by beta-glucosidase: FX988_03184, FX988_03341.
  Linamarin => Acetone cyanohydrin. Linamarin + H2O <=> Acetone cyanohydrin + beta-D-Glucose (R10040, EC 3.2.1.21). Catalysed by beta-glucosidase: FX988_03184, FX988_03341.

The pathway described above: Cyanoamino acid metabolism - Paraglaciecola mesophila
KEGG pathway pmes00460
Class: Metabolism > Metabolism of other amino acids
